lipoate salvage I

Organism: Ricinus communis
Source: CastorbeanCyc enzyme list, placed on PMN pathways by enzyme name (computationally predicted pathway/genome database)

Reaction steps:
1. (R)-lipoate + ATP + H+ => [(R)-lipoyl]adenylate + diphosphate (EC 2.7.7.63; RXN-8654)
   enzyme: lipoate-ATP adenylate transferase, encoded by 28838.T000005, 34902.T000002
2. [(R)-lipoyl]adenylate + a [lipoyl-carrier protein]-L-lysine => a [lipoyl-carrier protein]-N6-[(R)-lipoyl]-L-lysine + AMP + 2 H+ (EC 2.7.7.63; RXN-8655)
   enzyme: lipoyl-adenylate--protein ligase, encoded by 34902.T000002

Genes (2): 28838.T000005, 34902.T000002

Identifier: PWY0-522
Pathway class: Lipoate Biosynthesis and Salvage
Evidence in the reference record: experimental

Summary (from the reference record of this pathway):
About lipoate

(R)-lipoate is a sulfur-containing cofactor found in many prokaryotic and eukaryotic organisms. It is utilized by several enzymes involved in oxidative metabolism, including the pyruvate dehydrogenase complex [PMID 814874, 6794598, 8444795], the 2-oxoglutarate decarboxylation to succinyl-CoA [PMID 814874, 6794598, 8444795], the 2-oxoisovalerate decarboxylation to isobutanoyl-CoA [PMID 2188967], and the glycine cleavage [PMID 1655709, 8444795].

Each of these enzyme complexes is composed of multiple copies of three enzymes: a substrate-specific decarboxylase-dehydrogenase (E1), a dihydrolipoamide acyltransferase (E2) specific for each type of complex, and a dihydrolipoamide dehydrogenase (E3), a flavoprotein that is a common component of these multienzyme complexes. E1 catalyzes both the decarboxylation of the α-keto acid and the subsequent reductive acylation of the lipoyl moiety, which is covalently bound to E2. E2 catalyzes the acyl transfer step, and E3 catalyzes the reoxidation of the dihydrolipoyl moiety with NAD as the ultimate electron acceptor [PMID 2188967]. The lipoate cofactor is bound to the E2 by an amide linkage between its carboxylate moiety and a specific lysine residue in the enzyme [PMID 8444795].

About This Pathway

In this pathway the enzyme lipoate-protein ligase A (LplA, LplB or LplJ, depending on strain) attaches pre-existing lipoate that has been imported from outside the cell to an E2 enzyme, thus catalyzing a salvage pathway [PMID 8002607]. The pathway has been shown to occur in archaea [PMID 19520844], bacteria [PMID 8206909, 8002607] and animals [PMID 10103005, 11382754].

It is generally believed that mammals primarily rely on salvaged (R)-lipoate. Even though the genes encoding LipA and LipB have been identified in mammalian genomes, and it has been shown that mammalian cells are capable of synthesizing (R)-lipoate in mitochondria [PMID 11389890], their significance is not fully understood. The ligation of salvaged (R)-lipoate in mammals is performed by a single enzyme, LplA (lipoate protein ligase A), which catalyzes both the activation of (R)-lipoate to a lipoyl-adenylate intermediate, and the ligation of the later to the E2 subunits, as described here [PMID 10103005, 11382754]. A similar enzyme has been characterized in bacteria [PMID 8206909, 8002607].

In most Archaea the enzyme that catalyzes these reactions is a heterodimer, composed of proteins encoded by lplA and lplB genes [PMID 19520844]. LplB is required for lipoyl-adenylate formation but is not required for transfer of the lipoyl moiety of lipoyl-adenylate to acceptor proteins [PMID 19520844].

For the de novo synthesis of lipoate from octanoate or octanoyl-[acp], see lipoate biosynthesis and incorporation I and lipoate biosynthesis and incorporation II.
